A KEGG organism pathway
Organism: Corynebacterium liangguodongii (Prokaryotes > Bacteria > Actinomycetota > Corynebacterium)
Genes are placed on KEGG's reference pathway by orthology. The organism may not use every step.

Genes
* C3E79_05090: 30S ribosomal protein S1 [K02945]
* rpsB (C3E79_06950): 30S ribosomal protein S2 [K02967]
* C3E79_01775: 30S ribosomal protein S3 [K02982]
* C3E79_01930: 30S ribosomal protein S4 [K02986]
* C3E79_01875: 30S ribosomal protein S5 [K02988]
* C3E79_10810: 30S ribosomal protein S6 [K02990]
* C3E79_01690: 30S ribosomal protein S7 [K02992]
* C3E79_01860: 30S ribosomal protein S8 [K02994]
* C3E79_01995: 30S ribosomal protein S9 [K02996]
* C3E79_01740: 30S ribosomal protein S10 [K02946]
* C3E79_01925: 30S ribosomal protein S11 [K02948]
* C3E79_01685: 30S ribosomal protein S12 [K02950]
* C3E79_01920: 30S ribosomal protein S13 [K02952]
* C3E79_03485: 30S ribosomal protein S14 [K02954]
* C3E79_06755: 30S ribosomal protein S15 [K02956]
* C3E79_07015: 30S ribosomal protein S16 [K02959]
* C3E79_01790: 30S ribosomal protein S17 [K02961]
* rpsR (C3E79_03480): 30S ribosomal protein S18 [K02963]
* C3E79_01765: 30S ribosomal protein S19 [K02965]
* C3E79_08385: 30S ribosomal protein S20 [K02968]
* C3E79_01580: 50S ribosomal protein L1 [K02863]
* C3E79_01760: 50S ribosomal protein L2 [K02886]
* C3E79_01745: 50S ribosomal protein L3 [K02906]
* C3E79_01750: 50S ribosomal protein L4 [K02926]
* C3E79_01815: 50S ribosomal protein L5 [K02931]
* C3E79_01865: 50S ribosomal protein L6 [K02933]
* C3E79_01620: 50S ribosomal protein L7/L12 [K02935]
* C3E79_10800: 50S ribosomal protein L9 [K02939]
* C3E79_01615: 50S ribosomal protein L10 [K02864]
* rplK (C3E79_01575): 50S ribosomal protein L11 [K02867]
* C3E79_01990: 50S ribosomal protein L13 [K02871]
* C3E79_01805: 50S ribosomal protein L14 [K02874]
* C3E79_01885: 50S ribosomal protein L15 [K02876]
* C3E79_01780: 50S ribosomal protein L16 [K02878]
* C3E79_01940: 50S ribosomal protein L17 [K02879]
* C3E79_01870: 50S ribosomal protein L18 [K02881]
* C3E79_06995: 50S ribosomal protein L19 [K02884]
* C3E79_05180: 50S ribosomal protein L20 [K02887]
* rplU (C3E79_08460): 50S ribosomal protein L21 [K02888]
* C3E79_01770: 50S ribosomal protein L22 [K02890]
* C3E79_01755: 50S ribosomal protein L23 [K02892]
* C3E79_01810: 50S ribosomal protein L24 [K02895]
* C3E79_03800: 50S ribosomal protein L25 [K02897]
* C3E79_08455: 50S ribosomal protein L27 [K02899]
* rpmB (C3E79_03495): 50S ribosomal protein L28 [K02902]
* C3E79_01785: 50S ribosomal protein L29 [K02904]
* C3E79_01880: 50S ribosomal protein L30 [K02907]
* C3E79_03515: 50S ribosomal protein L31 [K02909]
* rpmF (C3E79_03520): 50S ribosomal protein L32 [K02911]
* rpmG (C3E79_03490): 50S ribosomal protein L33 [K02913]
* C3E79_11200: 50S ribosomal protein L34 [K02914]
* C3E79_05175: 50S ribosomal protein L35 [K02916]
* C3E79_08930: 50S ribosomal protein L36 [K02919]
* C3E79_10735: 16S ribosomal RNA [K01977]
* C3E79_09005: 16S ribosomal RNA [K01977]
* C3E79_05255: 16S ribosomal RNA [K01977]
* C3E79_03120: 16S ribosomal RNA [K01977]
* C3E79_10730: 23S ribosomal RNA [K01980]
* C3E79_09000: 23S ribosomal RNA [K01980]
* C3E79_05260: 23S ribosomal RNA [K01980]
* C3E79_03125: 23S ribosomal RNA [K01980]
* rrf (C3E79_10725): 5S ribosomal RNA [K01985]
* rrf (C3E79_03130): 5S ribosomal RNA [K01985]
* rrf (C3E79_08995): 5S ribosomal RNA [K01985]
* rrf (C3E79_05265): 5S ribosomal RNA [K01985]

The pathway described above: Ribosome - Corynebacterium liangguodongii
KEGG pathway clia03010
Class: Genetic Information Processing > Translation
